One subsystem of AGORA2 Robinsoniella peoriensis WT, a genome-scale metabolic model of Robinsoniella peoriensis WT, version 2.01: 10 reactions and 12 genes.

1. 5aizc decarboxylase, EC 4.1.1.21
   5-amino-1-(5-phospho-D-ribosyl)imidazole-4-carboxylate + proton => 5-amino-1-(5-phospho-D-ribosyl)imidazole + Carbon dioxide  (cytosol)
   Genes: (QR40_RS02720 and unknown gene) or QR40_RS02720

2. adenosine hydrolase, EC 3.2.2.8
   Adenosine + Water => Adenine + D-ribose  (cytosol)
   Genes: QR40_RS04060 or QR40_RS18350 or QR40_RS25915 or QR40_RS10105 or QR40_RS09455 or QR40_RS01460

3. Purine-Nucleoside Phosphorylase (Deoxyadenosine), EC 2.4.2.1
   2-deoxyadenosine + hydrogenphosphate <=> 2-Deoxy-D-ribose 1-phosphate + Adenine  (cytosol)
   Genes: QR40_RS07335

4. Purine-Nucleoside Phosphorylase (Deoxyguanosine), EC 2.4.2.1, 2.4.2.4
   Deoxyguanosine + hydrogenphosphate <=> 2-Deoxy-D-ribose 1-phosphate + Guanine  (cytosol)
   Genes: QR40_RS07335

5. Purine-Nucleoside Phosphorylase (Deoxyinosine), EC 2.4.2.1, 2.4.2.4
   Deoxyinosine + hydrogenphosphate <=> 2-Deoxy-D-ribose 1-phosphate + Hypoxanthine  (cytosol)
   Genes: QR40_RS07335

6. Purine-Nucleoside Phosphorylase (Inosine), EC 2.4.2.1, 2.4.2.15
   Inosine + hydrogenphosphate <=> Hypoxanthine + alpha-D-Ribose 1-phosphate  (cytosol)
   Genes: QR40_RS07335

7. Purine-Nucleoside Phosphorylase (Guanosine), EC 2.4.2.1, 2.4.2.15
   Guanosine + hydrogenphosphate <=> Guanine + alpha-D-Ribose 1-phosphate  (cytosol)
   Genes: QR40_RS07335

8. Guanine Deaminase, EC 3.5.4.3
   Guanine + Water + proton => Ammonium + Xanthine  (cytosol)
   Genes: QR40_RS28390

9. xanthine phosphoribosyltransferase, EC 2.4.2.22, 2.4.2.8
   5-Phospho-alpha-D-ribose 1-diphosphate + Xanthine => Diphosphate + Xanthosine 5-phosphate  (cytosol)
   Genes: QR40_RS26025 or QR40_RS23895

10. Xanthine:NAD+ Oxidoreductase, EC 1.17.1.4
   Water + Nicotinamide adenine dinucleotide + Xanthine => proton + Nicotinamide adenine dinucleotide - reduced + Urate  (cytosol)
   Genes: unknown genes and QR40_RS23865

Genes: QR40_RS02720, QR40_RS04060, QR40_RS18350, QR40_RS25915, QR40_RS10105, QR40_RS09455, QR40_RS01460, QR40_RS28390, QR40_RS07335, QR40_RS26025, QR40_RS23895, QR40_RS23865

Subsystem: Purine catabolism